A KEGG organism pathway
Organism: Aspergillus clavatus (Eukaryotes > Fungi > Ascomycetes > Eurotiomycetes)
Derived from the reference map by orthology, which does not show that the pathway is active here.

Genes:
- ACLA_007680: 5-formyltetrahydrofolate cyclo-ligase, putative [K01934; EC 6.3.3.2]
- ACLA_036640: C1 tetrahydrofolate synthase, putative [K00288; EC 1.5.1.5, 3.5.4.9, 6.3.4.3]
- ACLA_001700: methylenetetrahydrofolate reductase [K25004; EC 1.5.1.53]
- ACLA_070260: methylenetetrahydrofolate reductase, putative [K25004; EC 1.5.1.53]
- ACLA_012540: ABC metal ion transporter, putative [K05665; EC 7.6.2.3]

This pathway is Folate transport and metabolism - Aspergillus clavatus.
KEGG pathway act04981
Class: Organismal Systems > Digestive system
